# Protein homeostasis > ubiquitin-proteasome system > ubiquitin-fold protein conjugation > UFM conjugation > UFM-activating E1 protein

Organism: Setaria italica
Source: MapMan bin assignment (PLAZA 5.0)

Genes assigned to this bin (1):
- Seita.1G167900

Identifier: 19.2.2.6.2
Parent bin: Protein homeostasis > ubiquitin-proteasome system > ubiquitin-fold protein conjugation > UFM conjugation
